LPS O-antigen biosynthesis in Acinetobacter kyonggiensis

Class: Bacterial outer membrane biogenesis. Proteins placed by automatic annotation (unreviewed entries).

Member: dTDP-4-dehydrorhamnose reductase (EC 1.1.1.133). Genes: SAMN05421643_110119 (A0A1H3JXF2), SAMN05421643_11220 (A0A1H3KDM1)
  dTDP-beta-L-rhamnose + NADP(+) = dTDP-4-dehydro-beta-L-rhamnose + NADPH + H(+) [RHEA:21796]
